LAMA1
Organism: Equus caballus

Receptors in cell-cell communication lists:
- DAG1: listed by ConnectomeDB2025; inferred from the human pair; PMID 10207021, 16709410
- ITGA1: listed by ConnectomeDB2025; inferred from the human pair; PMID 9688542
- ITGA2: listed by ConnectomeDB2025; inferred from the human pair; PMID 9688542
- ITGA6: listed by ConnectomeDB2025; inferred from the human pair; PMID 12123670, 7699012
- ITGA7: listed by ConnectomeDB2025; inferred from the human pair; PMID 11278916, 16413178
- ITGB1: listed by ConnectomeDB2025; inferred from the human pair; PMID 11278916, 16413178, 9688542
- ITGB4: listed by ConnectomeDB2025; inferred from the human pair; PMID 7699012, 7721947
- ITGB8: listed by ConnectomeDB2025; inferred from the human pair; PMID 7542940
- RPSA: listed by ConnectomeDB2025; inferred from the human pair; PMID 2970671